Phosphatidylethanolamine biosynthesis in Ruegeria meonggei

Class: Phospholipid metabolism. Proteins placed by automatic annotation (unreviewed entries).

Sub-pathway: phosphatidylethanolamine from CDP-diacylglycerol
Step 2 of 2: phosphatidylserine decarboxylase (EC 4.1.1.65). Genes: psd (RUM8411_04256, A0A1X7ACK0)
  a 1,2-diacyl-sn-glycero-3-phospho-L-serine + H(+) = a 1,2-diacyl-sn-glycero-3-phosphoethanolamine + CO2 [RHEA:20828]
